Gut microbiome atlas model msp_1053: Nitrogen metabolism
Organism: unclassified Clostridiales Family XIII. Incertae Sedis (metagenomic species pangenome msp_1053)
4 reactions.
The model file names no subsystems; reactions are grouped by the subsystem or pathway that their identifiers have in BiGG, VMH, KEGG or MetaCyc, so a group may be only a fragment of its pathway.

1. Carbonic acid hydro-lyase (rxn00102), EC 4.2.1.1
   H+ + H2CO3 ⇌ H2O + CO2  (cytosol)

2. ATP:carbamate phosphotransferase (rxn01016), EC 2.7.2.2
   ADP + Carbamoylphosphate → ATP + H+ + Carbamate  (cytosol)

3. ammonium-hydroxide:NADP+ oxidoreductase (rxn14028), EC 1.7.1.4
   H2O + 3 NAD + NH4OH → 3 NADH + 3 H+ + Nitrite  (cytosol)

4. ethylnitronate:oxygen 2-oxidoreductase (nitrite-forming) (rxn14250), EC 1.13.12.16
   O2 + FMNH2 + Ethylnitronate → H2O + FMN + Acetaldehyde + Nitrite  (cytosol)